Glycine, serine and threonine metabolism - Enterococcus rotai
KEGG pathway erx00260
Organism: Enterococcus rotai (Prokaryotes > Bacteria > Bacilli > Enterococcus)
The steps and any description are KEGG's general ones. This genome's genes are matched to them by orthology.
Only part of this genome's gene assignments is listed here.
Class: Metabolism > Amino acid metabolism

Reactions
* Glycine <=> L-Serine. 5,10-Methylenetetrahydrofolate + Glycine + H2O <=> Tetrahydrofolate + L-Serine (R00945, EC 2.1.2.1). Catalysed by glycine hydroxymethyltransferase: glyA (ATZ35_15360).
* L-Serine => Pyruvate. L-Serine <=> Pyruvate + Ammonia (R00220, EC 4.3.1.17). Catalysed by L-serine dehydratase: ATZ35_00675.
* 2-Phospho-D-glycerate <=> 3-Phospho-D-glycerate (R01518, EC 5.4.2.11). Catalysed by 2,3-bisphosphoglycerate-dependent phosphoglycerate mutase: gpmA (ATZ35_03330).
